Organism: Ureibacillus yapensis. Proteins placed by automatic annotation (unreviewed entries).

Sub-pathway: XMP from xanthine
Step 1 of 1: xanthine phosphoribosyltransferase (EC 2.4.2.22). Genes: xpt (D1B33_16415, A0A396S3F6)
  XMP + diphosphate = xanthine + 5-phospho-alpha-D-ribose 1-diphosphate [RHEA:10800]

Pathway: XMP biosynthesis via salvage pathway (purine metabolism) in Ureibacillus yapensis.
